Regulon: 474435 targets
Species: Arabidopsis lyrata
Database: PlantRegMap
Method: promoter scan with the factor's binding motif, no further support

Genes with the motif in their promoter (144):
478935, 887813, 889902, 483324, 896947, 922801, 478185, 326030, 480866, 922802, 932134, 920264, 312387, 919915, 943470, 475075, 888144, 472192, 940145, 932414, 926705, 336456, 479338, 894136, 481108,
950713, 494137, 477194, 928882, 483806, 948993, 924824, 895312, 922043, 492485, 921731, 888247, 487168, 922613, 894291, 936770, 938118, 319075, 931965, 944626, 492777, 478628, 924475, 918607, 940009,
951425, 348285, 475836, 333029, 479428, 314947, 492536, 932752, 900123, 484017, 938442, 315582, 917651, 496397, 323582, 924090, 492627, 474437, 932428, 496440, 482268, 921266, 939078, 904298, 906871,
482524, 948914, 928783, 474538, 347039, 493118, 470795, 926061, 947256, 472976, 491547, 470891, 476435, 926675, 890749, 931905, 928255, 924416, 948682, 922040, 476769, 491032, 488869, 940836, 474689,
912778, 476818, 943539, 896802, 345299, 488840, 488427, 490321, 932068, 902192, 489231, 952612, 932841, 911690, 485395, 325354, 491905, 943214, 914459, 906417, 929719, 936755, 480879, 494091, 924091,
472211, 944383, 317881, 482061, 490956, 915188, 887303, 322461, 932973, 917681, 490282, 324175, 489120, 354973, 493502, 933692, 329104, 492629, 929889
